MapMan bin: Protein modification > targeting peptide maturation > mitochondrion > MPP mitochondrial signal peptidase heterodimer > subunit alpha
Species: Beta vulgaris
Database: MapMan bin assignment (PLAZA 5.0)
Identifier: 18.11.2.2.1
Parent bin: Protein modification > targeting peptide maturation > mitochondrion > MPP mitochondrial signal peptidase heterodimer

Genes assigned to this bin (1):
- EL10Ac8g18349
